Cdk11b
Organism: Mus musculus (translated from human by orthology)
Modification: phosphorylation
Protein name: Cyclin-dependent kinase 11B

Substrates and sites (the sources may list a subunit or partner of the modifying enzyme):
- Amph: Ser272 [HPRD, PhosphoSite, phosphoELM]; Ser276 [HPRD, PhosphoSite, phosphoELM]; Ser285 [HPRD, PhosphoSite, phosphoELM]
- Cdk11b: Thr715 [SIGNOR; PMID 21078675]
- Csnk2a1: Thr344 [HPRD, PhosphoSite, phosphoELM]; Thr360 [HPRD, PhosphoSite, phosphoELM]; Ser362 [HPRD, PhosphoSite, phosphoELM]; Ser370 [HPRD, PhosphoSite, phosphoELM]
- Csnk2b: Ser209 [HPRD, PhosphoSite, phosphoELM]
- Dab1: Ser491 [HPRD, PhosphoSite, phosphoELM]; Ser515 [HPRD, phosphoELM]
- Eif3f: Ser47 [HPRD, KEA, PhosphoSite, REACH, SIGNOR, phosphoELM; PMID 12446680, 19854136, 19245811]; Thr123 [SIGNOR; PMID 19245811]
- Esr1: Ser106 [HPRD, PhosphoSite, phosphoELM]
- Fzr1: Ser151 [HPRD, PhosphoSite, phosphoELM]; Ser163 [HPRD, PhosphoSite, phosphoELM]
- Grin2a: Ser1232 [HPRD, phosphoELM]
- Kif11: Thr925 [HPRD, PhosphoSite, phosphoELM]
- Lmna: Thr19 [HPRD, PhosphoSite, phosphoELM]; Ser22 [HPRD, PhosphoSite, phosphoELM]
- Lmnb1: Ser24 [HPRD, PhosphoSite, phosphoELM]; Ser394 [HPRD, PhosphoSite, phosphoELM]
- Map2k1: Thr286 [HPRD, PhosphoSite, phosphoELM]
- Myod1: Ser200 [phosphoELM]
- Nes: Thr316 [HPRD, PhosphoSite, phosphoELM]
- Pak1: Ser174 [RLIMS-P, SIGNOR; PMID 19520772]; Thr212 [HPRD, PhosphoSite, phosphoELM]
- Ppp1r1b: Thr75 [HPRD, PhosphoSite, phosphoELM]
- Psen1: Thr354 [HPRD, PhosphoSite, phosphoELM]
- Rab4a: Ser204 [HPRD, PhosphoSite, phosphoELM]
- Rb1: Ser243 [HPRD, PhosphoSite, phosphoELM]; Thr246 [HPRD, PhosphoSite, phosphoELM]; Thr367 [HPRD, PhosphoSite, phosphoELM]; Ser800 [HPRD, PhosphoSite, phosphoELM]; Ser804 [HPRD, PhosphoSite, phosphoELM]
- Rbl2: Ser410 [HPRD, PhosphoSite, phosphoELM]; Thr414 [HPRD, PhosphoSite, phosphoELM]; Thr639 [HPRD, PhosphoSite, phosphoELM]; Ser659 [HPRD, PhosphoSite, phosphoELM]; Ser684 [HPRD, PhosphoSite, phosphoELM]; Ser1040 [HPRD, PhosphoSite, phosphoELM]; Ser1064 [HPRD, PhosphoSite, phosphoELM]; Ser1076 [HPRD, PhosphoSite, phosphoELM]; Thr1093 [HPRD, PhosphoSite, phosphoELM]; Ser1108 [HPRD, PhosphoSite, phosphoELM]
- Src: Ser74 [HPRD, PhosphoSite, phosphoELM]
- Stmn1: Ser38 [HPRD, PhosphoSite, phosphoELM]
- Syn1: Ser551 [HPRD, PhosphoSite, phosphoELM]